L-threonine degradation via oxydo-reductase pathway in Guptibacillus hwajinpoensis

Class: Amino-acid degradation. Proteins placed by automatic annotation (unreviewed entries).

Sub-pathway: glycine from L-threonine
Step 1 of 2: L-threonine 3-dehydrogenase (EC 1.1.1.103). Genes: tdh (AB986_04995, A0A0J6CTI7)
  L-threonine + NAD(+) = (2S)-2-amino-3-oxobutanoate + NADH + H(+) [RHEA:13161]
